One subsystem of EMBL GEMs Streptomyces noursei ATCC 11455, a genome-scale metabolic model of Streptomyces noursei ATCC 11455: 8 reactions and 15 genes.
The model file names no subsystems; reactions are grouped by the subsystem or pathway that their identifiers have in BiGG, VMH, KEGG or MetaCyc, so a group may be only a fragment of its pathway.

1. Alanine racemase, EC 5.1.1.1
   L-Alanine ⇌ D-Alanine  (cytosol)
   Genes: WP_067350027.1

2. L-alanine transaminase, EC 2.6.1.2
   2-Oxoglutarate + L-Alanine ⇌ L-Glutamate + Pyruvate  (cytosol)
   Genes: WP_067344965.1 or WP_067350184.1 or WP_079142647.1

3. Aspartate transaminase, EC 2.6.1.1
   2-Oxoglutarate + L-Aspartate ⇌ L-Glutamate + Oxaloacetate  (cytosol)
   Genes: WP_067344490.1 or WP_067344965.1 or WP_067349147.1 or WP_067349957.1 or WP_067350184.1 or WP_067356266.1 or WP_079142647.1

4. E L-alanine-alpha-keto acid aminotransferase, EC 2.6.1.12
   L-Alanine + Oxaloacetate ⇌ L-Aspartate + Pyruvate  (cytosol)
   Genes: WP_067349147.1

5. Asparagine synthase (glutamine-hydrolysing), EC 6.3.5.4
   L-Aspartate + ATP + L-Glutamine + H2O → AMP + L-Asparagine + L-Glutamate + H+ + Diphosphate  (cytosol)
   Genes: WP_067345455.1 or WP_067353360.1 or WP_067355495.1 or WP_099055776.1

6. L-aspartate oxidase, EC 1.4.3.2
   L-Aspartate + H2O + O2 → Hydrogen peroxide + Ammonium + Oxaloacetate  (cytosol)
   Genes: WP_067348384.1

7. L-aspartase, EC 4.3.1.1
   L-Aspartate → Fumarate + Ammonium  (cytosol)
   Genes: WP_067354906.1

8. Aspartate semialdehyde dehydrogenase  irreversible, EC 1.2.1.11
   4-Phospho-L-aspartate + H+ + NADPH → L-Aspartate 4-semialdehyde + NADP+ + Phosphate  (cytosol)
   Genes: WP_067343222.1

Genes: WP_067350027.1, WP_067344965.1, WP_067350184.1, WP_079142647.1, WP_067343222.1, WP_067345455.1, WP_067353360.1, WP_067355495.1, WP_099055776.1, WP_067348384.1, WP_067354906.1, WP_067344490.1, WP_067349147.1, WP_067349957.1, WP_067356266.1

Subsystem: Alanine and Aspartate Metabolism